Pathway: Lysine biosynthesis - Kwoniella mangroviensis
KEGG pathway kmg00300
Organism: Kwoniella mangroviensis (Eukaryotes > Fungi > Basidiomycetes > Tremellomycetes)
Genes are placed on KEGG's reference pathway by orthology. The organism may not use every step.
Class: Metabolism > Amino acid metabolism

Lysine biosynthesis, AAA pathway, 2-oxoglutarate => 2-aminoadipate => lysine (module M00030, complete in this genome):
Step 1: 2-Oxoglutarate + Acetyl-CoA => (R)-2-Hydroxybutane-1,2,4-tricarboxylate. Acetyl-CoA + H2O + 2-Oxoglutarate <=> (R)-2-Hydroxybutane-1,2,4-tricarboxylate + CoA (R00271, EC 2.3.3.14). Catalysed by homocitrate synthase: I203_107462 (30162028).
Step 2: (R)-2-Hydroxybutane-1,2,4-tricarboxylate <=> (Z)-But-1-ene-1,2,4-tricarboxylate. (R)-2-Hydroxybutane-1,2,4-tricarboxylate <=> (Z)-But-1-ene-1,2,4-tricarboxylate + H2O (R03444, EC 4.2.1.-). Catalysed by homoaconitase: I203_100429 (30165514).
Step 3: (Z)-But-1-ene-1,2,4-tricarboxylate <=> Homoisocitrate. Homoisocitrate <=> (Z)-But-1-ene-1,2,4-tricarboxylate + H2O (R04371, EC 4.2.1.36). Catalysed by homoaconitate hydratase: I203_106012 (30164303).
Step 4: Homoisocitrate <=> 2-Oxoadipate. Homoisocitrate + NAD+ <=> 2-Oxoadipate + CO2 + NADH + H+ (R01934, EC 1.1.1.87). Catalysed by homoisocitrate dehydrogenase: I203_102099 (30163107).
Step 5: 2-Oxoadipate <=> L-2-Aminoadipate. L-2-Aminoadipate + 2-Oxoglutarate <=> 2-Oxoadipate + L-Glutamate (R01939, EC 2.6.1.39). Catalysed by aromatic amino acid aminotransferase I / 2-aminoadipate transaminase: I203_108254 (30164958), I203_103244 (30165767), I203_100709 (30166570).
Step 6: L-2-Aminoadipate => L-2-Aminoadipate adenylate. L-2-Aminoadipate + ATP <=> L-2-Aminoadipate adenylate + Diphosphate (R03098, EC 1.2.1.95). Catalysed by L-2-aminoadipate reductase: I203_105058 (30168218).
Step 7: L-2-Aminoadipate adenylate => alpha-Aminoadipoyl-S-acyl enzyme. L-2-Aminoadipate adenylate + Holo-Lys2 <=> alpha-Aminoadipoyl-S-acyl enzyme + AMP (R04863, EC 1.2.1.95). Catalysed by L-2-aminoadipate reductase: I203_105058.
Step 8: alpha-Aminoadipoyl-S-acyl enzyme => L-2-Aminoadipate 6-semialdehyde. alpha-Aminoadipoyl-S-acyl enzyme + NADPH + H+ <=> L-2-Aminoadipate 6-semialdehyde + Holo-Lys2 + NADP+ (R04390, EC 1.2.1.95). Catalysed by L-2-aminoadipate reductase: I203_105058.
Step 9: L-2-Aminoadipate 6-semialdehyde <=> N6-(L-1,3-Dicarboxypropyl)-L-lysine. N6-(L-1,3-Dicarboxypropyl)-L-lysine + NADP+ + H2O <=> L-Glutamate + L-2-Aminoadipate 6-semialdehyde + NADPH + H+ (R02315, EC 1.5.1.10). Catalysed by spermidine synthase / saccharopine dehydrogenase (NADP+, L-glutamate-forming): I203_104953 (30159916).
Step 10: N6-(L-1,3-Dicarboxypropyl)-L-lysine <=> L-Lysine. N6-(L-1,3-Dicarboxypropyl)-L-lysine + NAD+ + H2O <=> L-Lysine + 2-Oxoglutarate + NADH + H+ (R00715, EC 1.5.1.7). Catalysed by saccharopine dehydrogenase (NAD+, L-lysine forming): I203_102327 (30166258).

Further reactions:
- L-Aspartate => 4-Phospho-L-aspartate. ATP + L-Aspartate <=> ADP + 4-Phospho-L-aspartate (R00480, EC 2.7.2.4). Catalysed by aspartate kinase: I203_103340 (30165859).
- 4-Phospho-L-aspartate => L-Aspartate 4-semialdehyde. L-Aspartate 4-semialdehyde + Orthophosphate + NADP+ <=> 4-Phospho-L-aspartate + NADPH + H+ (R02291, EC 1.2.1.11). Catalysed by aspartate-semialdehyde dehydrogenase: I203_104222 (30160645).
- L-Homoserine <=> L-Aspartate 4-semialdehyde. L-Homoserine + NAD+ <=> L-Aspartate 4-semialdehyde + NADH + H+ (R01773, EC 1.1.1.3). Catalysed by homoserine dehydrogenase: I203_107024 (30161584).
- L-Homoserine <=> L-Aspartate 4-semialdehyde. L-Homoserine + NADP+ <=> L-Aspartate 4-semialdehyde + NADPH + H+ (R01775, EC 1.1.1.3). Catalysed by homoserine dehydrogenase: I203_107024.

Modules complete in this genome:
- Lysine biosynthesis, AAA pathway, 2-oxoglutarate => 2-aminoadipate => lysine (M00030)
- Lysine biosynthesis, 2-oxoglutarate => 2-oxoadipate (M00433)
